Organism: Aspergillus glaucus CBS 516.65. Proteins placed by automatic annotation (unreviewed entries).

Member: glutathione dehydrogenase (ascorbate) (EC 1.8.5.1); glutathione transferase (EC 2.5.1.18). Genes: ASPGLDRAFT_22099 (A0A1L9VXD8)
  L-dehydroascorbate + 2 glutathione = glutathione disulfide + L-ascorbate [RHEA:24424]
  RX + glutathione = an S-substituted glutathione + a halide anion + H(+) [RHEA:16437]
Other members. Genes: ASPGLDRAFT_157283 (A0A1L9V8X4), ASPGLDRAFT_37726 (A0A1L9VDE9), ASPGLDRAFT_67046 (A0A1L9VHF4), ASPGLDRAFT_126686 (A0A1L9VJX1), ASPGLDRAFT_122243 (A0A1L9VQB0), ASPGLDRAFT_23085 (A0A1L9VSZ1), ASPGLDRAFT_43715 (A0A1L9VTI7), ASPGLDRAFT_63717 (A0A1L9VUJ9), ASPGLDRAFT_116864 (A0A1L9VX13), ASPGLDRAFT_63591 (A0A1L9VXZ6), ASPGLDRAFT_30878 (A0A1L9VZ20), ASPGLDRAFT_115156 (A0A1L9VZ27), ASPGLDRAFT_226922 (A0A1L9VZK3), ASPGLDRAFT_116059 (A0A1L9W039)

Pathway: protein ubiquitination (protein modification) in Aspergillus glaucus CBS 516.65.
